# Solute transport > channels > MIP family

Organism: Anthoceros agrestis
Source: MapMan bin assignment (PLAZA 5.0)

Solute transport > channels > MIP family > Nodulin-26-like intrinsic protein (NIP) (2):
- AagrBONN_evm.TU.Sc2ySwM_117.3161
- AagrBONN_evm.TU.Sc2ySwM_362.434

Solute transport > channels > MIP family > plasma membrane intrinsic protein (PIP) (3):
- AagrBONN_evm.TU.Sc2ySwM_368.3408
- AagrBONN_evm.TU.Sc2ySwM_117.2670
- AagrBONN_evm.TU.Sc2ySwM_117.2935

Solute transport > channels > MIP family > tonoplast intrinsic protein (TIP) (1):
- AagrBONN_evm.TU.Sc2ySwM_368.784

Solute transport > channels > MIP family > small basic intrinsic protein (SIP) (1):
- AagrBONN_evm.TU.Sc2ySwM_368.329

Solute transport > channels > MIP family > X-intrinsic protein (XIP) (3):
AagrBONN_evm.TU.Sc2ySwM_228.3240, AagrBONN_evm.TU.Sc2ySwM_117.45, AagrBONN_evm.TU.Sc2ySwM_117.41

Identifier: 24.3.1
Parent bin: Solute transport > channels
Child terms with annotated genes: Solute transport > channels > MIP family > Nodulin-26-like intrinsic protein (NIP) (2); Solute transport > channels > MIP family > plasma membrane intrinsic protein (PIP) (3); Solute transport > channels > MIP family > tonoplast intrinsic protein (TIP) (1); Solute transport > channels > MIP family > small basic intrinsic protein (SIP) (1); Solute transport > channels > MIP family > X-intrinsic protein (XIP) (3)
